Taurine biosynthesis in Anopheles stephensi

Class: Organosulfur biosynthesis. Proteins placed by automatic annotation (unreviewed entries).

Sub-pathway: hypotaurine from L-cysteine
Step 1 of 2: cysteine dioxygenase (EC 1.13.11.20). Genes: ASTEI10085 (A0A182YNP9)
  L-cysteine + O2 = 3-sulfino-L-alanine + H(+) [RHEA:20441]
